Siroheme biosynthesis in Blastochloris sulfoviridis

Class: Porphyrin-containing compound metabolism. Proteins placed by automatic annotation (unreviewed entries).

Sub-pathway: precorrin-2 from uroporphyrinogen III
Step 1 of 1: uroporphyrinogen-III C-methyltransferase (EC 2.1.1.107); precorrin-2 dehydrogenase (EC 1.3.1.76); sirohydrochlorin ferrochelatase (EC 4.99.1.4). Genes: cobA (F1193_05805, A0A5M6I2L3)
  uroporphyrinogen III + 2 S-adenosyl-L-methionine = precorrin-2 + 2 S-adenosyl-L-homocysteine + H(+) [RHEA:32459]
  precorrin-2 + NAD(+) = sirohydrochlorin + NADH + 2 H(+) [RHEA:15613]
  siroheme + 2 H(+) = sirohydrochlorin + Fe(2+) [RHEA:24360]

Not placed at a step:
Other members. Genes: cobA (F1193_15665, A0A5M6HK57)
